# RNA processing > RNA modification > tRNA methylation > tRNA cytidine-methyltransferase (TRM4)

Organism: Anthoceros agrestis
Source: MapMan bin assignment (PLAZA 5.0)

Genes assigned to this bin (1):
- AagrBONN_evm.TU.Sc2ySwM_368.2854

Identifier: 16.5.7.9
Parent bin: RNA processing > RNA modification > tRNA methylation
